One subsystem of EMBL GEMs Prevotella scopos JCM 17725 W2052, a genome-scale metabolic model of Prevotella scopos JCM 17725 W2052: 12 reactions and 6 genes.
The model file names no subsystems; reactions are grouped by the subsystem or pathway that their identifiers have in BiGG, VMH, KEGG or MetaCyc, so a group may be only a fragment of its pathway.

- N-Acetyl-D-mannosamine + H2O + Phosphoenolpyruvate => N-Acetylneuraminate + Phosphate in the cytosol. N-Acetylneuraminate pyruvate-lyase (EC 2.5.1.56), no gene assigned.
- H2O + Two linked disacharide pentapeptide and tripeptide murein units (uncrosslinked, middle of chain) => D-Alanine + Two linked disacharide tetrapeptide and tripeptide murein units (uncrosslinked, middle of chain) in the periplasm. Murein D,D-carboxypeptidase (murein5p3p) (periplasm) (EC 3.4.16.4), encoded by WP_065367723.1.
- 2 Undecaprenyl-diphospho-N-acetylmuramoyl-(N-acetylglucosamine)-L-ala-D-glu-meso-2,6-diaminopimeloyl-D-ala-D-ala [cytosol] => 2 H+ [cytosol] + 2 Undecaprenyl diphosphate [cytosol] + Two linked disacharide pentapeptide murein units (uncrosslinked, middle of chain) [periplasm]. Murein polymerizing transglycosylase, encoded by WP_065367626.1 or WP_065368061.1.
- Two linked disacharide pentapeptide murein units (uncrosslinked, middle of chain) => D-Alanine + Two disacharide linked murein units, pentapeptide crosslinked tetrapeptide (A2pm->D-ala) (middle of chain) in the periplasm. Murein crosslinking transpeptidase 1A:(A2pm->D-ala) (periplasm), encoded by WP_065367801.1 or WP_065367854.1 or WP_065368061.1.
- H2O + Two disacharide linked murein units, pentapeptide crosslinked tetrapeptide (A2pm->D-ala) (middle of chain) => D-Alanine + Two disacharide linked murein units, tetrapeptide corsslinked tetrapeptide (A2pm->D-ala) (middle of chain) in the periplasm. Murein D,D-carboxypeptidase (murein5px4p) (periplasm) (EC 3.4.16.4), encoded by WP_065367723.1.
- Two linked disacharide pentapeptide murein units (uncrosslinked, middle of chain) => D-Alanyl-D-alanine + Two disacharide linked murein units, pentapeptide corsslinked tripeptide (A2pm->A2pm) (middle of chain) in the periplasm. Murein crosslinking transpeptidase 1B:(A2pm->A2pm) (periplasm), encoded by WP_065367801.1 or WP_065367854.1 or WP_065368061.1.
- H2O + Two disacharide linked murein units, pentapeptide corsslinked tripeptide (A2pm->A2pm) (middle of chain) => D-Alanyl-D-alanine + Two disacharide linked murein units, tripeptide crosslinked tripeptide (A2pm->A2pm) (middle of chain) in the periplasm. Murein L,D-carboxypeptidase (murein5px3p) (periplasm) (EC 3.4.17.13), no gene assigned.
- H2O + Two linked disacharide pentapeptide murein units (uncrosslinked, middle of chain) => D-Alanine + Two linked disacharide pentapeptide and tetrapeptide murein units (uncrosslinked, middle of chain) in the periplasm. Murein D,D-carboxypeptidase (murein5p5p) (periplasm) (EC 3.4.16.4), encoded by WP_065367723.1.
- H2O + Two linked disacharide pentapeptide and tetrapeptide murein units (uncrosslinked, middle of chain) => D-Alanine + Two linked disacharide tetrapeptide murein units (uncrosslinked, middle of chain) in the periplasm. Murein D,D-carboxypeptidase (murein5p4p) (periplasm) (EC 3.4.16.4), encoded by WP_065367723.1.
- Undecaprenyl-diphospho-N-acetylmuramoyl-(N-acetylglucosamine)-L-ala-D-glu-meso-2,6-diaminopimeloyl-D-ala-D-ala [cytosol] + Two linked disacharide pentapeptide murein units (uncrosslinked, middle of chain) [periplasm] => H+ [cytosol] + Undecaprenyl diphosphate [cytosol] + Three linked disacharide pentapeptide murein units (uncrosslinked, middle of chain) [periplasm]. Murein polymerizing transglycosylase 2 (three linked units), encoded by WP_025839303.1 or WP_065368061.1.
- Three linked disacharide pentapeptide murein units (uncrosslinked, middle of chain) => 2 D-Alanine + Three disacharide linked murein units (pentapeptide crosslinked tetrapeptide (A2pm->D-ala) tetrapeptide corsslinked tetrapeptide (A2pm->D-ala)) (middle of chain) in the periplasm. Murein crosslinking transpeptidase 1A:(A2pm->D-ala) (periplasm), encoded by WP_065367801.1 or WP_065367854.1 or WP_065368061.1.
- H2O + Three disacharide linked murein units (pentapeptide crosslinked tetrapeptide (A2pm->D-ala) tetrapeptide corsslinked tetrapeptide (A2pm->D-ala)) (middle of chain) => D-Alanine + Three disacharide linked murein units (tetrapeptide crosslinked tetrapeptide (A2pm->D-ala) & tetrapeptide corsslinked tetrapeptide (A2pm->D-ala)) (middle of chain) in the periplasm. Murein D,D-carboxypeptidase (murein5px4px4p) (periplasm) (EC 3.4.16.4), encoded by WP_065367723.1.

Genes: WP_065367801.1, WP_065367854.1, WP_065368061.1, WP_065367723.1, WP_065367626.1, WP_025839303.1

Subsystem: Murein Biosynthesis